Organism: Helianthus annuus
Source: MapMan bin assignment (PLAZA 5.0)

Genes assigned to this bin (1):
- HanXRQChr17g0533281

MapMan bin: Vesicle trafficking > post-Golgi trafficking > vesicle tethering > Golgin-mediated tethering > golgin (GC6)
Identifier: 22.3.4.10.7
Parent bin: Vesicle trafficking > post-Golgi trafficking > vesicle tethering > Golgin-mediated tethering
